# C5-Branched dibasic acid metabolism - Paraperibacillus marinus
KEGG pathway pmaf00660
Organism: Paraperibacillus marinus (Prokaryotes > Bacteria > Bacilli > Paraperibacillus)
The steps and any description are KEGG's general ones. This genome's genes are matched to them by orthology.
Only part of this genome's gene assignments is listed here.
Class: Metabolism > Carbohydrate metabolism

Isoleucine biosynthesis, pyruvate => 2-oxobutanoate (module M00535, partly present):
Step 1: Pyruvate => (R)-2-Methylmalate. Reaction R07399.
Step 2: (R)-2-Methylmalate <=> 2-Methylmaleate. (R)-2-Methylmalate <=> 2-Methylmaleate + H2O (R03896, EC 4.2.1.35). Catalysed by 3-isopropylmalate/(R)-2-methylmalate dehydratase large subunit: leuC (V1498_05505); 3-isopropylmalate/(R)-2-methylmalate dehydratase small subunit: leuD (V1498_05510).
Step 3: 2-Methylmaleate <=> D-erythro-3-Methylmalate. 2-Methylmaleate + H2O <=> D-erythro-3-Methylmalate (R03898, EC 4.2.1.35). Catalysed by 3-isopropylmalate/(R)-2-methylmalate dehydratase large subunit: leuC; 3-isopropylmalate/(R)-2-methylmalate dehydratase small subunit: leuD.
Step 4: D-erythro-3-Methylmalate <=> 2-Oxobutanoate. 2-Oxobutanoate + CO2 + NADH + H+ <=> D-erythro-3-Methylmalate + NAD+ (R00994, EC 1.1.1.85). Catalysed by 3-isopropylmalate dehydrogenase: leuB (V1498_05500).

Further reactions:
  Pyruvate => (S)-2-Acetolactate. (S)-2-Acetolactate + CO2 <=> 2 Pyruvate (R00226, EC 2.2.1.6). Catalysed by acetolactate synthase I/III small subunit: ilvN (V1498_05485).
  Itaconate <=> Itaconyl-CoA. ATP + Itaconate + CoA <=> ADP + Orthophosphate + Itaconyl-CoA (R02404, EC 6.2.1.5). Catalysed by succinyl-CoA synthetase alpha subunit: sucD (V1498_14410); succinyl-CoA synthetase beta subunit: sucC (V1498_14415).
